D-alanine biosynthesis in Deinococcus arboris

Class: Amino-acid biosynthesis. Proteins placed by automatic annotation (unreviewed entries).

Sub-pathway: D-alanine from L-alanine
Step 1 of 1: alanine racemase (EC 5.1.1.1). Genes: alr (GO986_07515, A0A7C9I2K5)
  L-alanine = D-alanine [RHEA:20249]
